Organism: Weissella minor. Proteins placed by automatic annotation (unreviewed entries).

Member: ribonucleoside-diphosphate reductase (EC 1.17.4.1). Genes: IV67_GL000811 (A0A0R2JFY3), IV67_GL000812 (A0A0R2JN22)
  a 2'-deoxyribonucleoside 5'-diphosphate + [thioredoxin]-disulfide + H2O = a ribonucleoside 5'-diphosphate + [thioredoxin]-dithiol [RHEA:23252]

Pathway: DNA replication (genetic information processing) in Weissella minor.
